A KEGG organism pathway
Organism: Paenibacillus baekrokdamisoli (Prokaryotes > Bacteria > Bacilli > Paenibacillus)
Genes are placed on KEGG's reference pathway by orthology. The organism may not use every step.

Reactions
- Propanoyl-CoA <=> Propenoyl-CoA. Electron-transferring flavoprotein + Propanoyl-CoA <=> Reduced electron-transferring flavoprotein + Propenoyl-CoA (R04432, EC 1.3.8.1). Catalysed by butyryl-CoA dehydrogenase: Back11_35810.
- 3-Oxopropanoate => Acetyl-CoA. 3-Oxopropanoate + CoA + NAD+ <=> Acetyl-CoA + CO2 + NADH + H+ (R00705, EC 1.2.1.18, 1.2.1.27). Catalysed by malonate-semialdehyde dehydrogenase (acetylating) / methylmalonate-semialdehyde dehydrogenase: iolA2_1 (Back11_51090), iolA2_2 (Back11_57800).
- 3-Oxopropanoate => Acetyl-CoA. 3-Oxopropanoate + CoA + NADP+ <=> Acetyl-CoA + CO2 + NADPH + H+ (R00706, EC 1.2.1.18). Catalysed by malonate-semialdehyde dehydrogenase (acetylating) / methylmalonate-semialdehyde dehydrogenase: iolA2_1, iolA2_2.
- Oxaloacetate + Propanoyl-CoA <=> 2-Methylcitrate. 2-Methylcitrate + CoA <=> Propanoyl-CoA + Oxaloacetate + H2O (R00931, EC 2.3.3.5). Catalysed by 2-methylcitrate synthase: Back11_35760.
- 2-Methylcitrate => (Z)-But-2-ene-1,2,3-tricarboxylate. 2-Methylcitrate <=> (Z)-But-2-ene-1,2,3-tricarboxylate + H2O (R04424, EC 4.2.1.79). Catalysed by 2-methylcitrate dehydratase: prpD (Back11_35750).
- (2S,3R)-3-Hydroxybutane-1,2,3-tricarboxylate <=> Succinate. (2S,3R)-3-Hydroxybutane-1,2,3-tricarboxylate <=> Pyruvate + Succinate (R00409, EC 4.1.3.30). Catalysed by methylisocitrate lyase: prpB (Back11_35770).
- Propanoyl-CoA <=> Propionyladenylate. Propionyladenylate + CoA <=> AMP + Propanoyl-CoA (R00926, EC 6.2.1.1). Catalysed by acetyl-CoA synthetase: acsA (Back11_09580).
- Propionyladenylate <=> Propanoate. ATP + Propanoate <=> Diphosphate + Propionyladenylate (R01354, EC 6.2.1.1). Catalysed by acetyl-CoA synthetase: acsA.
- Propanoyl-CoA => 2-Oxobutanoate. 2 Oxidized ferredoxin + 2-Oxobutanoate + CoA <=> 2 Reduced ferredoxin + Propanoyl-CoA + CO2 + 2 H+ (R01199, EC 1.2.7.1). Catalysed by pyruvate ferredoxin oxidoreductase alpha subunit: Back11_12830; pyruvate ferredoxin oxidoreductase gamma subunit: Back11_12820.
- Propanoyl phosphate <=> Propanoyl-CoA. Propanoyl-CoA + Orthophosphate <=> Propanoyl phosphate + CoA (R00921, EC 2.3.1.8). Catalysed by putative phosphotransacetylase: Back11_21350, Back11_59780.
- 2-Oxobutanoate <=> Propanoyl-CoA. 2-Oxobutanoate + CoA <=> Propanoyl-CoA + Formate (R06987, EC 2.3.1.54). Catalysed by formate C-acetyltransferase: pflB (Back11_61900).
- Thiamin diphosphate + 2-Oxobutanoate => 2-(alpha-Hydroxypropyl)thiamine diphosphate. 2-Oxobutanoate + Thiamin diphosphate <=> 2-(alpha-Hydroxypropyl)thiamine diphosphate + CO2 (R10996, EC 1.2.4.4). Catalysed by 2-oxoisovalerate dehydrogenase E1 component subunit alpha: Back11_24220; 2-oxoisovalerate dehydrogenase E1 component subunit beta: bfmbAb (Back11_24210).
- 2-(alpha-Hydroxypropyl)thiamine diphosphate + Enzyme N6-(lipoyl)lysine <=> Enzyme N6-(S-propyldihydrolipoyl)lysine + Thiamin diphosphate (R10997, EC 1.2.4.4). Catalysed by 2-oxoisovalerate dehydrogenase E1 component subunit alpha: Back11_24220; 2-oxoisovalerate dehydrogenase E1 component subunit beta: bfmbAb.
- Enzyme N6-(S-propyldihydrolipoyl)lysine => Enzyme N6-(dihydrolipoyl)lysine + Propanoyl-CoA. Propanoyl-CoA + Enzyme N6-(dihydrolipoyl)lysine <=> CoA + Enzyme N6-(S-propyldihydrolipoyl)lysine (R10998, EC 2.3.1.168). Catalysed by 2-oxoisovalerate dehydrogenase E2 component (dihydrolipoyl transacylase): bfmBB (Back11_24200).
- Enzyme N6-(dihydrolipoyl)lysine => Enzyme N6-(lipoyl)lysine. Enzyme N6-(dihydrolipoyl)lysine + NAD+ <=> Enzyme N6-(lipoyl)lysine + NADH + H+ (R07618, EC 1.8.1.4). Catalysed by dihydrolipoyl dehydrogenase: pdhD_1 (Back11_03250), pdhD_2 (Back11_12630), bfmBC_1 (Back11_24230), bfmBC_2 (Back11_55870).
- Propanoate <=> Propanoyl phosphate. ATP + Propanoate <=> ADP + Propanoyl phosphate (R01353, EC 2.7.2.1). Catalysed by acetate kinase: ackA (Back11_22900).
- Propenoyl-CoA => Propanoyl-CoA. Propanoyl-CoA + NADP+ <=> Propenoyl-CoA + NADPH + H+ (R00919, EC 1.3.1.-). Catalysed by acrylyl-CoA reductase (NADPH): Back11_42650.
- Acetyl-CoA => Malonyl-CoA. ATP + Acetyl-CoA + HCO3- <=> ADP + Orthophosphate + Malonyl-CoA (R00742, EC 6.4.1.2). Catalysed by acetyl-CoA carboxylase, biotin carboxylase subunit: accC (Back11_24570); acetyl-CoA carboxylase carboxyl transferase subunit alpha: accA (Back11_28280); acetyl-CoA carboxylase carboxyl transferase subunit beta: accD (Back11_28290); acetyl-CoA carboxylase biotin carboxyl carrier protein: accB (Back11_24580).
- (S)-Methylmalonate semialdehyde => Propanoyl-CoA. (S)-Methylmalonate semialdehyde + CoA + NAD+ <=> Propanoyl-CoA + CO2 + NADH + H+ (R00935, EC 1.2.1.27). Catalysed by malonate-semialdehyde dehydrogenase (acetylating) / methylmalonate-semialdehyde dehydrogenase: iolA2_1, iolA2_2.
- Succinate <=> Succinyl-CoA. ATP + Succinate + CoA <=> ADP + Orthophosphate + Succinyl-CoA (R00405, EC 6.2.1.5). Catalysed by succinyl-CoA synthetase alpha subunit: sucD (Back11_22320); succinyl-CoA synthetase beta subunit: sucC (Back11_22330).
- 2-Hydroxybutanoic acid <=> 2-Oxobutanoate. 2-Hydroxybutanoic acid + NAD+ <=> 2-Oxobutanoate + NADH + H+ (R01000, EC 1.1.1.27). Catalysed by L-lactate dehydrogenase: ldh1 (Back11_54730).
- Glycerone phosphate => Methylglyoxal. Glycerone phosphate <=> Methylglyoxal + Orthophosphate (R01016, EC 4.2.3.3). Catalysed by methylglyoxal synthase: mgsA_1 (Back11_23060), mgsA_2 (Back11_34260).
- (S)-Lactaldehyde <=> Methylglyoxal. (S)-Lactaldehyde + NADP+ <=> Methylglyoxal + NADPH + H+ (R02260, EC 1.1.1.283). Catalysed by methylglyoxal/glyoxal reductase: ytbE (Back11_54940).

The pathway described above: Propanoate metabolism - Paenibacillus baekrokdamisoli
KEGG pathway pbk00640
Class: Metabolism > Carbohydrate metabolism

Modules complete in this genome
- Methylcitrate cycle (M00982)
